Organism: Bacteroides xylanisolvens. Proteins placed by automatic annotation (unreviewed entries).

Sub-pathway: CoA from (R)-pantothenate
Step 1 of 5: pantothenate kinase (EC 2.7.1.33). Genes: coaX (GA574_19835, A0A3E4N223)
  (R)-pantothenate + ATP = (R)-4'-phosphopantothenate + ADP + H(+) [RHEA:16373]
Step 3 of 5: phosphopantothenoylcysteine decarboxylase (EC 4.1.1.36); phosphopantothenate--cysteine ligase (CTP) (EC 6.3.2.5). Genes: coaBC (GA574_26410, A0A6I0YDX1)
  N-[(R)-4-phosphopantothenoyl]-L-cysteine + H(+) = (R)-4'-phosphopantetheine + CO2 [RHEA:16793]
  (R)-4'-phosphopantothenate + L-cysteine + CTP = N-[(R)-4-phosphopantothenoyl]-L-cysteine + CMP + diphosphate + H(+) [RHEA:19397]
Step 4 of 5: pantetheine-phosphate adenylyltransferase (EC 2.7.7.3). Genes: coaD (GA574_00130, A0A173Y153)
  (R)-4'-phosphopantetheine + ATP + H(+) = 3'-dephospho-CoA + diphosphate [RHEA:19801]
Step 5 of 5: dephospho-CoA kinase (EC 2.7.1.24). Genes: coaE (GA574_28305, A0A6A2RPT8)
  3'-dephospho-CoA + ATP = ADP + CoA + H(+) [RHEA:18245]

Pathway: coenzyme A biosynthesis (cofactor biosynthesis) in Bacteroides xylanisolvens.
